Organism: Zoysia pacifica
Source: PlantRegMap (part 9 of 13)

Genes with the motif in their promoter, continued:
Zpz_sc01253.1.g00210.1.sm.mkhc, Zpz_sc04393.1.g00030.1.am.mk, Zpz_sc01653.1.g00030.1.sm.mk, Zpz_sc00002.1.g01290.1.sm.mkhc, Zpz_sc03973.1.g00020.1.sm.mk, Zpz_sc00451.1.g00050.1.am.mk, Zpz_sc01685.1.g00080.1.sm.mkhc, Zpz_sc01347.1.g00060.1.am.mk, Zpz_sc02118.1.g00040.1.sm.mkhc, Zpz_sc02558.1.g00050.1.sm.mkhc, Zpz_sc00616.1.g00060.1.sm.mk, Zpz_sc00259.1.g00400.1.am.mk, Zpz_sc00966.1.g00150.1.sm.mkhc, Zpz_sc00657.1.g00180.1.am.mk, Zpz_sc01211.1.g00030.1.am.mk, Zpz_sc01304.1.g00050.1.am.mk, Zpz_sc01086.1.g00200.1.sm.mk, Zpz_sc00532.1.g00150.1.sm.mkhc, Zpz_sc03534.1.g00020.1.am.mk, Zpz_sc06624.1.g00010.1.am.mk, Zpz_sc00429.1.g00080.1.sm.mkhc, Zpz_sc00815.1.g00070.1.sm.mkhc, Zpz_sc00765.1.g00040.1.sm.mk, Zpz_sc05271.1.g00010.1.am.mk, Zpz_sc00015.1.g00600.1.sm.mk,
Zpz_sc00944.1.g00030.1.am.mk, Zpz_sc00052.1.g00170.1.am.mk, Zpz_sc00023.1.g00200.1.am.mk, Zpz_sc00816.1.g00120.1.sm.mk, Zpz_sc03205.1.g00010.1.sm.mk, Zpz_sc00312.1.g00080.1.am.mk, Zpz_sc05149.1.g00010.1.sm.mkhc, Zpz_sc02344.1.g00020.1.am.mk, Zpz_sc00369.1.g00090.1.am.mk, Zpz_sc00695.1.g00040.1.am.mk, Zpz_sc00082.1.g00070.1.sm.mk, Zpz_sc01166.1.g00110.1.sm.mk, Zpz_sc02979.1.g00010.1.am.mk, Zpz_sc00132.1.g00230.1.sm.mkhc, Zpz_sc03056.1.g00020.1.am.mk, Zpz_sc01056.1.g00160.1.sm.mkhc, Zpz_sc00744.1.g00110.1.am.mk, Zpz_sc01925.1.g00130.1.sm.mk, Zpz_sc00478.1.g00150.1.am.mk, Zpz_sc04439.1.g00010.1.sm.mkhc, Zpz_sc00461.1.g00010.1.am.mk, Zpz_sc00260.1.g00050.1.sm.mk, Zpz_sc01072.1.g00160.1.am.mk, Zpz_sc03061.1.g00050.1.am.mk, Zpz_sc01065.1.g00070.1.am.mk,
Zpz_sc00459.1.g00200.1.am.mk, Zpz_sc02141.1.g00070.1.sm.mkhc, Zpz_sc00781.1.g00110.1.am.mk, Zpz_sc00516.1.g00010.1.am.mk, Zpz_sc01693.1.g00060.1.am.mk, Zpz_sc03241.1.g00040.1.sm.mk, Zpz_sc04352.1.g00010.1.sm.mkhc, Zpz_sc00169.1.g00540.1.am.mkhc, Zpz_sc00321.1.g00090.1.sm.mkhc, Zpz_sc03135.1.g00010.1.am.mk, Zpz_sc00418.1.g00280.1.am.mkhc, Zpz_sc04998.1.g00020.1.sm.mk, Zpz_sc04026.1.g00060.1.am.mk, Zpz_sc00093.1.g00130.1.sm.mk, Zpz_sc01224.1.g00170.1.sm.mkhc, Zpz_sc01397.1.g00030.1.am.mk, Zpz_sc04002.1.g00010.1.am.mk, Zpz_sc00583.1.g00010.1.am.mk, Zpz_sc03780.1.g00030.1.am.mk, Zpz_sc04690.1.g00020.1.am.mk, Zpz_sc01594.1.g00040.1.es.mkhc, Zpz_sc00505.1.g00180.1.am.mk, Zpz_sc00271.1.g00090.1.am.mk, Zpz_sc00004.1.g00790.1.sm.mkhc, Zpz_sc03748.1.g00020.1.sm.mk,
Zpz_sc07770.1.g00010.1.sm.mk, Zpz_sc00161.1.g00040.1.sm.mkhc, Zpz_sc02785.1.g00010.1.am.mk, Zpz_sc00724.1.g00150.1.am.mk, Zpz_sc01686.1.g00110.1.am.mk, Zpz_sc00740.1.g00240.1.am.mk, Zpz_sc01721.1.g00030.1.am.mk, Zpz_sc01778.1.g00040.1.sm.mk, Zpz_sc00960.1.g00100.1.sm.mk, Zpz_sc01678.1.g00040.1.am.mk, Zpz_sc00877.1.g00050.1.am.mk, Zpz_sc00548.1.g00170.1.am.mk, Zpz_sc03185.1.g00010.1.sm.mk, Zpz_sc04027.1.g00060.1.sm.mk, Zpz_sc02591.1.g00120.1.am.mk, Zpz_sc00213.1.g00310.1.sm.mk, Zpz_sc01114.1.g00030.1.am.mk, Zpz_sc00475.1.g00170.1.sm.mk, Zpz_sc00948.1.g00110.1.am.mk, Zpz_sc00034.1.g00750.1.am.mk, Zpz_sc01270.1.g00110.1.am.mk, Zpz_sc00327.1.g00160.1.am.mk, Zpz_sc00558.1.g00060.1.sm.mkhc, Zpz_sc00460.1.g00040.1.am.mk, Zpz_sc01567.1.g00050.1.sm.mkhc,
Zpz_sc00861.1.g00250.1.am.mk, Zpz_sc00254.1.g00100.1.am.mk, Zpz_sc00990.1.g00020.1.am.mk, Zpz_sc01316.1.g00050.1.sm.mk, Zpz_sc00469.1.g00060.1.am.mk, Zpz_sc01101.1.g00180.1.am.mkhc, Zpz_sc01212.1.g00110.1.am.mk, Zpz_sc05013.1.g00020.1.am.mk, Zpz_sc05122.1.g00010.1.am.mk, Zpz_sc01986.1.g00040.1.am.mkhc, Zpz_sc00096.1.g00460.1.am.mk, Zpz_sc00912.1.g00140.1.sm.mkhc, Zpz_sc00197.1.g00470.1.am.mk, Zpz_sc04702.1.g00010.1.am.mk, Zpz_sc02971.1.g00010.1.am.mk, Zpz_sc00709.1.g00120.1.es.mkhc, Zpz_sc00007.1.g01620.1.am.mk, Zpz_sc00246.1.g00420.1.sm.mk, Zpz_sc00341.1.g00090.1.am.mkhc, Zpz_sc00886.1.g00050.1.am.mk, Zpz_sc01071.1.g00080.1.am.mk, Zpz_sc00019.1.g00290.1.am.mk, Zpz_sc01189.1.g00140.1.am.mk, Zpz_sc00242.1.g00300.1.sm.mk, Zpz_sc00534.1.g00220.1.am.mk,
Zpz_sc02650.1.g00030.1.sm.mkhc, Zpz_sc01448.1.g00100.1.am.mk, Zpz_sc01937.1.g00140.1.sm.mkhc, Zpz_sc00287.1.g00180.1.es.mkhc, Zpz_sc00002.1.g00050.1.am.mk, Zpz_sc01818.1.g00050.1.am.mk, Zpz_sc04952.1.g00030.1.am.mk, Zpz_sc00999.1.g00140.1.am.mk, Zpz_sc00389.1.g00240.1.am.mk, Zpz_sc00658.1.g00220.1.sm.mkhc, Zpz_sc03174.1.g00030.1.sm.mkhc, Zpz_sc01115.1.g00190.1.sm.mkhc, Zpz_sc00324.1.g00220.1.sm.mk, Zpz_sc04008.1.g00010.1.sm.mk, Zpz_sc00022.1.g00640.1.sm.mk, Zpz_sc00043.1.g00190.1.sm.mkhc, Zpz_sc00072.1.g00400.1.am.mkhc, Zpz_sc00452.1.g00240.1.am.mk, Zpz_sc00020.1.g01210.1.am.mk, Zpz_sc00001.1.g02680.1.am.mk, Zpz_sc00399.1.g00110.1.am.mk, Zpz_sc01849.1.g00090.1.sm.mkhc, Zpz_sc03608.1.g00010.1.sm.mkhc, Zpz_sc05348.1.g00020.1.am.mk, Zpz_sc01610.1.g00210.1.am.mk,
Zpz_sc01829.1.g00100.1.sm.mk, Zpz_sc00031.1.g00860.1.sm.mk, Zpz_sc01068.1.g00040.1.am.mk, Zpz_sc00490.1.g00020.1.am.mk, Zpz_sc00400.1.g00140.1.sm.mk, Zpz_sc02223.1.g00010.1.sm.mk, Zpz_sc00582.1.g00050.1.sm.mkhc, Zpz_sc01264.1.g00080.1.sm.mk, Zpz_sc01990.1.g00090.1.sm.mkhc, Zpz_sc00511.1.g00320.1.sm.mk, Zpz_sc00839.1.g00160.1.sm.mkhc, Zpz_sc00447.1.g00020.1.am.mk, Zpz_sc01623.1.g00090.1.am.mk, Zpz_sc02213.1.g00090.1.am.mkhc, Zpz_sc00151.1.g00020.1.am.mk, Zpz_sc01296.1.g00080.1.am.mkhc, Zpz_sc03291.1.g00020.1.am.mk, Zpz_sc00054.1.g00080.1.sm.mk, Zpz_sc03854.1.g00010.1.sm.mk, Zpz_sc00146.1.g00470.1.am.mk, Zpz_sc00750.1.g00020.1.sm.mk, Zpz_sc01182.1.g00100.1.am.mk, Zpz_sc00040.1.g00690.1.am.mk, Zpz_sc01226.1.g00060.1.sm.mkhc, Zpz_sc00002.1.g01760.1.am.mk,
Zpz_sc01588.1.g00060.1.sm.mk, Zpz_sc00818.1.g00050.1.sm.mkhc, Zpz_sc00951.1.g00040.1.sm.mk, Zpz_sc00527.1.g00050.1.am.mk, Zpz_sc00833.1.g00050.1.am.mk, Zpz_sc00321.1.g00070.1.sm.mk, Zpz_sc02801.1.g00030.1.am.mk, Zpz_sc01945.1.g00020.1.sm.mkhc, Zpz_sc02440.1.g00030.1.sm.mkhc, Zpz_sc02488.1.g00050.1.am.mk, Zpz_sc00491.1.g00300.1.sm.mkhc, Zpz_sc00095.1.g00100.1.am.mk, Zpz_sc02924.1.g00010.1.sm.mkhc, Zpz_sc00416.1.g00230.1.am.mkhc, Zpz_sc00296.1.g00170.1.sm.mk, Zpz_sc00804.1.g00330.1.sm.mk, Zpz_sc02680.1.g00090.1.am.mk, Zpz_sc05730.1.g00010.1.am.mk, Zpz_sc00459.1.g00170.1.sm.mkhc, Zpz_sc04963.1.g00020.1.sm.mk, Zpz_sc00900.1.g00140.1.am.mk, Zpz_sc00084.1.g00510.1.sm.mkhc, Zpz_sc01915.1.g00110.1.am.mk, Zpz_sc04914.1.g00020.1.sm.mk, Zpz_sc00812.1.g00070.1.sm.mk,
Zpz_sc01632.1.g00070.1.am.mk, Zpz_sc03855.1.g00010.1.am.mk, Zpz_sc00761.1.g00170.1.am.mk, Zpz_sc00238.1.g00130.1.sm.mk, Zpz_sc04450.1.g00030.1.sm.mk, Zpz_sc01213.1.g00140.1.am.mk, Zpz_sc03028.1.g00010.1.sm.mkhc, Zpz_sc05109.1.g00010.1.am.mk, Zpz_sc02027.1.g00030.1.am.mk, Zpz_sc00932.1.g00130.1.am.mk, Zpz_sc00867.1.g00040.1.sm.mkhc, Zpz_sc00904.1.g00110.1.am.mk, Zpz_sc01015.1.g00060.1.am.mk, Zpz_sc03293.1.g00020.1.sm.mk, Zpz_sc00678.1.g00090.1.sm.mk, Zpz_sc00286.1.g00440.1.sm.mkhc, Zpz_sc02461.1.g00080.1.am.mk, Zpz_sc00032.1.g00070.1.sm.mkhc, Zpz_sc00654.1.g00040.1.sm.mk, Zpz_sc02988.1.g00080.1.sm.mkhc, Zpz_sc02181.1.g00030.1.sm.mk, Zpz_sc00181.1.g00210.1.am.mk, Zpz_sc02177.1.g00060.1.am.mk, Zpz_sc00017.1.g00930.1.es.mkhc, Zpz_sc00798.1.g00060.1.sm.mk,
Zpz_sc00273.1.g00220.1.am.mk, Zpz_sc00548.1.g00190.1.am.mk, Zpz_sc00436.1.g00120.1.sm.mk, Zpz_sc00101.1.g00190.1.sm.mk, Zpz_sc00829.1.g00040.1.am.mk, Zpz_sc00580.1.g00290.1.sm.mk, Zpz_sc00342.1.g00070.1.am.mk, Zpz_sc11165.1.g00010.1.sm.mk, Zpz_sc00242.1.g00170.1.sm.mk, Zpz_sc00137.1.g00450.1.sm.mkhc, Zpz_sc02060.1.g00130.1.am.mk, Zpz_sc00976.1.g00020.1.sm.mkhc, Zpz_sc00441.1.g00110.1.am.mk, Zpz_sc00275.1.g00200.1.sm.mk, Zpz_sc04045.1.g00020.1.am.mk, Zpz_sc00365.1.g00090.1.am.mk, Zpz_sc00475.1.g00080.1.sm.mkhc, Zpz_sc01185.1.g00120.1.am.mk, Zpz_sc05249.1.g00040.1.sm.mkhc, Zpz_sc02364.1.g00030.1.am.mk, Zpz_sc02044.1.g00110.1.sm.mk, Zpz_sc00912.1.g00260.1.sm.mk, Zpz_sc00001.1.g00320.1.sm.mk, Zpz_sc00004.1.g01650.1.am.mk, Zpz_sc00460.1.g00140.1.sm.mkhc,
Zpz_sc00010.1.g00410.1.es.mkhc, Zpz_sc00210.1.g00160.1.sm.mk, Zpz_sc00327.1.g00070.1.sm.mkhc, Zpz_sc02037.1.g00020.1.sm.mkhc, Zpz_sc00496.1.g00100.1.am.mk, Zpz_sc00330.1.g00020.1.am.mk, Zpz_sc02180.1.g00060.1.sm.mk, Zpz_sc00065.1.g00180.1.sm.mkhc, Zpz_sc00141.1.g00360.1.sm.mk, Zpz_sc02311.1.g00010.1.sm.mkhc, Zpz_sc03217.1.g00050.1.sm.mk, Zpz_sc00779.1.g00250.1.sm.mk, Zpz_sc00002.1.g01640.1.am.mk, Zpz_sc03350.1.g00030.1.am.mk, Zpz_sc00281.1.g00480.1.sm.mkhc, Zpz_sc03328.1.g00050.1.sm.mk, Zpz_sc02865.1.g00040.1.am.mk, Zpz_sc01317.1.g00140.1.am.mk, Zpz_sc01205.1.g00150.1.sm.mk, Zpz_sc01689.1.g00160.1.sm.mkhc, Zpz_sc08604.1.g00010.1.am.mk, Zpz_sc00042.1.g00230.1.am.mkhc, Zpz_sc01324.1.g00180.1.sm.mk, Zpz_sc02693.1.g00020.1.am.mk, Zpz_sc00242.1.g00080.1.sm.mk,
Zpz_sc00732.1.g00140.1.sm.mkhc, Zpz_sc00635.1.g00060.1.am.mk, Zpz_sc01665.1.g00050.1.sm.mk, Zpz_sc04878.1.g00020.1.am.mkhc, Zpz_sc00983.1.g00110.1.am.mk, Zpz_sc01605.1.g00080.1.am.mk, Zpz_sc00687.1.g00230.1.am.mkhc, Zpz_sc00663.1.g00110.1.am.mk, Zpz_sc02542.1.g00050.1.am.mk, Zpz_sc00434.1.g00040.1.es.mkhc, Zpz_sc00528.1.g00220.1.am.mk, Zpz_sc00449.1.g00130.1.sm.mkhc, Zpz_sc03083.1.g00090.1.am.mk, Zpz_sc00077.1.g00400.1.sm.mkhc, Zpz_sc01210.1.g00120.1.sm.mk, Zpz_sc00120.1.g00670.1.am.mk, Zpz_sc03499.1.g00010.1.am.mk, Zpz_sc02738.1.g00040.1.am.mk, Zpz_sc00309.1.g00150.1.sm.mk, Zpz_sc00906.1.g00030.1.am.mk, Zpz_sc03662.1.g00070.1.am.mk, Zpz_sc00525.1.g00120.1.sm.mkhc, Zpz_sc01390.1.g00020.1.sm.mkhc, Zpz_sc00365.1.g00230.1.am.mk, Zpz_sc01562.1.g00170.1.am.mk,
Zpz_sc01652.1.g00080.1.sm.mk, Zpz_sc02189.1.g00050.1.sm.mk, Zpz_sc03880.1.g00010.1.am.mk, Zpz_sc02835.1.g00030.1.sm.mkhc, Zpz_sc01476.1.g00040.1.am.mk, Zpz_sc00095.1.g00690.1.am.mk, Zpz_sc02524.1.g00050.1.am.mk, Zpz_sc02765.1.g00030.1.sm.mkhc, Zpz_sc00172.1.g00370.1.sm.mk, Zpz_sc02502.1.g00020.1.sm.mkhc, Zpz_sc00562.1.g00190.1.am.mkhc, Zpz_sc00015.1.g01150.1.am.mk, Zpz_sc00316.1.g00060.1.am.mk, Zpz_sc06043.1.g00010.1.am.mk, Zpz_sc02125.1.g00160.1.sm.mk, Zpz_sc05982.1.g00010.1.am.mk, Zpz_sc00008.1.g00930.1.am.mk, Zpz_sc00009.1.g00010.1.am.mk, Zpz_sc00335.1.g00170.1.am.mk, Zpz_sc02997.1.g00090.1.sm.mk, Zpz_sc01330.1.g00150.1.am.mk, Zpz_sc01370.1.g00110.1.am.mkhc, Zpz_sc01372.1.g00150.1.sm.mkhc, Zpz_sc00807.1.g00110.1.am.mk, Zpz_sc00362.1.g00110.1.am.mk,
Zpz_sc00027.1.g01090.1.sm.mkhc, Zpz_sc06243.1.g00020.1.sm.mk, Zpz_sc04403.1.g00040.1.am.mk, Zpz_sc00896.1.g00210.1.am.mk, Zpz_sc00001.1.g01460.1.sm.mkhc, Zpz_sc05074.1.g00010.1.sm.mk, Zpz_sc00129.1.g00090.1.sm.mk, Zpz_sc00275.1.g00020.1.am.mkhc, Zpz_sc00385.1.g00550.1.am.mk, Zpz_sc00161.1.g00630.1.sm.mkhc, Zpz_sc01649.1.g00080.1.am.mk, Zpz_sc00034.1.g00540.1.am.mk, Zpz_sc00238.1.g00150.1.am.mk, Zpz_sc03049.1.g00020.1.sm.mkhc, Zpz_sc01697.1.g00110.1.am.mk, Zpz_sc02825.1.g00010.1.sm.mk, Zpz_sc00336.1.g00440.1.sm.mkhc, Zpz_sc02106.1.g00140.1.am.mk, Zpz_sc01619.1.g00040.1.sm.mk, Zpz_sc00194.1.g00580.1.sm.mk, Zpz_sc01184.1.g00070.1.sm.mk, Zpz_sc02135.1.g00060.1.am.mk, Zpz_sc00091.1.g00680.1.am.mk, Zpz_sc01057.1.g00170.1.sm.mkhc, Zpz_sc00669.1.g00110.1.am.mk,
Zpz_sc00319.1.g00080.1.am.mk, Zpz_sc01571.1.g00040.1.am.mk, Zpz_sc00630.1.g00160.1.am.mk, Zpz_sc00244.1.g00340.1.am.mk, Zpz_sc00358.1.g00100.1.sm.mkhc, Zpz_sc00977.1.g00030.1.sm.mk, Zpz_sc00243.1.g00490.1.am.mk, Zpz_sc00613.1.g00050.1.sm.mk, Zpz_sc04747.1.g00010.1.am.mk, Zpz_sc03480.1.g00040.1.sm.mkhc, Zpz_sc04125.1.g00020.1.am.mk, Zpz_sc00834.1.g00010.1.sm.mkhc, Zpz_sc00623.1.g00070.1.am.mk, Zpz_sc02513.1.g00050.1.sm.mk, Zpz_sc00817.1.g00050.1.sm.mkhc, Zpz_sc01836.1.g00030.1.am.mk, Zpz_sc00565.1.g00420.1.sm.mk, Zpz_sc03577.1.g00060.1.am.mk, Zpz_sc02118.1.g00060.1.sm.mkhc, Zpz_sc01180.1.g00020.1.sm.mk, Zpz_sc01995.1.g00080.1.am.mk, Zpz_sc00220.1.g00040.1.am.mk, Zpz_sc00772.1.g00150.1.sm.mkhc, Zpz_sc02346.1.g00050.1.sm.mk, Zpz_sc01999.1.g00030.1.am.mk,
Zpz_sc01702.1.g00090.1.sm.mk, Zpz_sc00549.1.g00010.1.am.mk, Zpz_sc01046.1.g00060.1.sm.mkhc, Zpz_sc00876.1.g00080.1.am.mk, Zpz_sc00823.1.g00100.1.am.mkhc, Zpz_sc00709.1.g00070.1.am.mk, Zpz_sc00815.1.g00060.1.am.mk, Zpz_sc03366.1.g00050.1.sm.mk, Zpz_sc00336.1.g00270.1.sm.mk, Zpz_sc03692.1.g00050.1.am.mkhc, Zpz_sc00042.1.g00200.1.sm.mk, Zpz_sc00084.1.g00130.1.am.mk, Zpz_sc01976.1.g00030.1.am.mkhc, Zpz_sc01551.1.g00020.1.sm.mk, Zpz_sc01039.1.g00070.1.sm.mkhc, Zpz_sc00266.1.g00310.1.am.mk, Zpz_sc00046.1.g00470.1.am.mk, Zpz_sc00610.1.g00080.1.am.mk, Zpz_sc00782.1.g00180.1.am.mk, Zpz_sc01760.1.g00100.1.am.mkhc, Zpz_sc01942.1.g00150.1.am.mk, Zpz_sc00908.1.g00220.1.sm.mkhc, Zpz_sc01026.1.g00080.1.am.mk, Zpz_sc00334.1.g00310.1.am.mk, Zpz_sc08172.1.g00010.1.sm.mk,
Zpz_sc01296.1.g00100.1.sm.mkhc, Zpz_sc01379.1.g00050.1.am.mk, Zpz_sc01194.1.g00160.1.am.mk, Zpz_sc01439.1.g00120.1.sm.mk, Zpz_sc01886.1.g00050.1.am.mk, Zpz_sc02330.1.g00030.1.am.mk, Zpz_sc00404.1.g00060.1.am.mk, Zpz_sc01524.1.g00140.1.am.mk, Zpz_sc00016.1.g01290.1.sm.mkhc, Zpz_sc02058.1.g00040.1.sm.mk, Zpz_sc00687.1.g00060.1.sm.mkhc, Zpz_sc02403.1.g00030.1.am.mk, Zpz_sc01022.1.g00190.1.sm.mk, Zpz_sc00124.1.g00590.1.sm.mkhc, Zpz_sc00134.1.g00710.1.am.mkhc, Zpz_sc05588.1.g00010.1.am.mk, Zpz_sc03197.1.g00050.1.am.mk, Zpz_sc01528.1.g00190.1.am.mk, Zpz_sc01047.1.g00140.1.am.mk, Zpz_sc02315.1.g00030.1.am.mk, Zpz_sc04606.1.g00030.1.am.mk, Zpz_sc02452.1.g00080.1.sm.mkhc, Zpz_sc01401.1.g00090.1.am.mkhc, Zpz_sc00157.1.g00680.1.sm.mk, Zpz_sc00045.1.g00220.1.sm.mkhc,
Zpz_sc00950.1.g00060.1.sm.mkhc, Zpz_sc01445.1.g00180.1.am.mkhc, Zpz_sc00426.1.g00240.1.sm.mk, Zpz_sc01619.1.g00130.1.sm.mkhc, Zpz_sc00258.1.g00310.1.am.mk, Zpz_sc03882.1.g00070.1.sm.mk, Zpz_sc00006.1.g00370.1.sm.mk, Zpz_sc00336.1.g00340.1.am.mk, Zpz_sc00115.1.g00220.1.am.mk, Zpz_sc01341.1.g00050.1.am.mk, Zpz_sc03725.1.g00020.1.sm.mkhc, Zpz_sc06372.1.g00020.1.am.mk, Zpz_sc00894.1.g00040.1.am.mk, Zpz_sc03179.1.g00020.1.am.mk, Zpz_sc01254.1.g00190.1.am.mk, Zpz_sc00985.1.g00060.1.am.mk, Zpz_sc01211.1.g00060.1.am.mk, Zpz_sc03307.1.g00040.1.sm.mk, Zpz_sc00758.1.g00010.1.am.mk, Zpz_sc00149.1.g00150.1.am.mk, Zpz_sc01830.1.g00040.1.am.mk, Zpz_sc02992.1.g00040.1.am.mk, Zpz_sc00106.1.g00160.1.am.mk, Zpz_sc01271.1.g00120.1.am.mk, Zpz_sc00419.1.g00350.1.sm.mkhc,
Zpz_sc01629.1.g00080.1.am.mk, Zpz_sc04480.1.g00010.1.am.mk, Zpz_sc00002.1.g00980.1.sm.mk, Zpz_sc01767.1.g00030.1.sm.mkhc, Zpz_sc00107.1.g00580.1.sm.mkhc, Zpz_sc00848.1.g00100.1.am.mk, Zpz_sc03394.1.g00030.1.am.mk, Zpz_sc06974.1.g00010.1.sm.mkhc, Zpz_sc01040.1.g00020.1.am.mk, Zpz_sc03112.1.g00070.1.am.mk, Zpz_sc03012.1.g00020.1.sm.mk, Zpz_sc05788.1.g00010.1.sm.mkhc, Zpz_sc02926.1.g00030.1.sm.mk, Zpz_sc03807.1.g00010.1.am.mk, Zpz_sc00058.1.g00700.1.sm.mkhc, Zpz_sc00596.1.g00340.1.am.mkhc, Zpz_sc00015.1.g00660.1.sm.mkhc, Zpz_sc07635.1.g00010.1.am.mk, Zpz_sc02172.1.g00040.1.sm.mk, Zpz_sc00393.1.g00130.1.sm.mk, Zpz_sc05017.1.g00010.1.am.mk, Zpz_sc01008.1.g00180.1.am.mk, Zpz_sc04000.1.g00050.1.am.mk, Zpz_sc03375.1.g00010.1.sm.mkhc, Zpz_sc00974.1.g00030.1.am.mk,
Zpz_sc02414.1.g00180.1.sm.mkhc, Zpz_sc01301.1.g00040.1.am.mk, Zpz_sc01702.1.g00110.1.am.mk, Zpz_sc02245.1.g00110.1.am.mk, Zpz_sc01291.1.g00090.1.sm.mkhc, Zpz_sc03305.1.g00070.1.sm.mkhc, Zpz_sc00254.1.g00160.1.sm.mk, Zpz_sc01819.1.g00100.1.sm.mkhc, Zpz_sc01092.1.g00160.1.sm.mk, Zpz_sc00194.1.g00140.1.am.mk, Zpz_sc02863.1.g00110.1.am.mk, Zpz_sc00466.1.g00180.1.sm.mkhc, Zpz_sc01329.1.g00100.1.sm.mkhc, Zpz_sc05567.1.g00010.1.am.mk, Zpz_sc03074.1.g00050.1.sm.mk, Zpz_sc00147.1.g00150.1.am.mk, Zpz_sc02272.1.g00070.1.am.mk, Zpz_sc00933.1.g00130.1.es.mkhc, Zpz_sc00930.1.g00180.1.sm.mkhc, Zpz_sc00130.1.g00110.1.sm.mkhc, Zpz_sc02075.1.g00070.1.am.mk, Zpz_sc00580.1.g00220.1.sm.mkhc, Zpz_sc00495.1.g00390.1.am.mkhc, Zpz_sc00295.1.g00130.1.am.mk, Zpz_sc01386.1.g00020.1.sm.mkhc,
Zpz_sc00970.1.g00170.1.sm.mkhc, Zpz_sc00355.1.g00280.1.am.mk, Zpz_sc00291.1.g00040.1.am.mk, Zpz_sc00255.1.g00060.1.am.mk, Zpz_sc00088.1.g00400.1.sm.mk, Zpz_sc01648.1.g00050.1.sm.mk, Zpz_sc00704.1.g00070.1.sm.mkhc, Zpz_sc00174.1.g00470.1.am.mk, Zpz_sc03752.1.g00030.1.sm.mk, Zpz_sc01504.1.g00030.1.sm.mk, Zpz_sc00336.1.g00140.1.am.mk, Zpz_sc00236.1.g00300.1.sm.mk, Zpz_sc00591.1.g00070.1.am.mk, Zpz_sc01064.1.g00020.1.sm.mk, Zpz_sc04055.1.g00010.1.am.mk, Zpz_sc01437.1.g00010.1.am.mk, Zpz_sc00124.1.g00730.1.am.mkhc, Zpz_sc00610.1.g00130.1.sm.mkhc, Zpz_sc03373.1.g00080.1.sm.mk, Zpz_sc01689.1.g00070.1.am.mk, Zpz_sc00001.1.g00100.1.am.mkhc, Zpz_sc00368.1.g00130.1.am.mk, Zpz_sc00160.1.g00040.1.am.mk, Zpz_sc03617.1.g00070.1.sm.mk, Zpz_sc02410.1.g00070.1.am.mk,
Zpz_sc00957.1.g00140.1.sm.mk, Zpz_sc04069.1.g00040.1.sm.mkhc, Zpz_sc01739.1.g00050.1.am.mk, Zpz_sc00016.1.g01110.1.sm.mk, Zpz_sc02155.1.g00060.1.sm.mk, Zpz_sc00899.1.g00100.1.am.mk, Zpz_sc00371.1.g00180.1.sm.mkhc, Zpz_sc05548.1.g00020.1.am.mkhc, Zpz_sc05176.1.g00040.1.sm.mk, Zpz_sc00431.1.g00160.1.am.mk, Zpz_sc01221.1.g00220.1.sm.mk, Zpz_sc00752.1.g00080.1.am.mk, Zpz_sc00483.1.g00100.1.am.mkhc, Zpz_sc01055.1.g00080.1.am.mk, Zpz_sc02646.1.g00010.1.am.mkhc, Zpz_sc00699.1.g00260.1.am.mkhc, Zpz_sc01305.1.g00100.1.am.mk, Zpz_sc01702.1.g00080.1.am.mk, Zpz_sc02501.1.g00010.1.am.mk, Zpz_sc00043.1.g00060.1.sm.mk, Zpz_sc02873.1.g00050.1.sm.mkhc, Zpz_sc00385.1.g00380.1.am.mk, Zpz_sc00197.1.g00170.1.sm.mkhc, Zpz_sc00060.1.g00590.1.am.mk, Zpz_sc02703.1.g00050.1.am.mk,
Zpz_sc00109.1.g00440.1.sm.mk, Zpz_sc02204.1.g00050.1.sm.mkhc, Zpz_sc00085.1.g00020.1.am.mk, Zpz_sc01374.1.g00030.1.sm.mkhc, Zpz_sc02346.1.g00110.1.sm.mkhc, Zpz_sc00148.1.g00680.1.sm.mk, Zpz_sc00865.1.g00280.1.sm.mk, Zpz_sc00013.1.g00690.1.am.mk, Zpz_sc00685.1.g00030.1.am.mk, Zpz_sc00008.1.g00510.1.am.mk, Zpz_sc02413.1.g00050.1.am.mk, Zpz_sc00014.1.g00140.1.am.mk, Zpz_sc01702.1.g00070.1.am.mk, Zpz_sc00370.1.g00040.1.am.mk, Zpz_sc00045.1.g00700.1.sm.mkhc, Zpz_sc00080.1.g00460.1.am.mk, Zpz_sc01538.1.g00070.1.sm.mkhc, Zpz_sc00107.1.g00530.1.am.mk, Zpz_sc02582.1.g00020.1.sm.mkhc, Zpz_sc00281.1.g00260.1.am.mk, Zpz_sc00797.1.g00270.1.am.mk, Zpz_sc00225.1.g00090.1.sm.mk, Zpz_sc01504.1.g00050.1.am.mk, Zpz_sc05895.1.g00020.1.am.mk, Zpz_sc00790.1.g00140.1.am.mk,
Zpz_sc02095.1.g00080.1.sm.mk, Zpz_sc02752.1.g00090.1.sm.mkhc, Zpz_sc02677.1.g00060.1.sm.mkhc, Zpz_sc00021.1.g00200.1.am.mk, Zpz_sc01607.1.g00210.1.am.mkhc, Zpz_sc00703.1.g00180.1.sm.mkhc, Zpz_sc03063.1.g00030.1.am.mk, Zpz_sc00238.1.g00170.1.am.mk, Zpz_sc03029.1.g00030.1.am.mk, Zpz_sc05068.1.g00030.1.sm.mkhc, Zpz_sc00138.1.g00230.1.sm.mkhc, Zpz_sc03290.1.g00020.1.am.mkhc, Zpz_sc01939.1.g00040.1.am.mk, Zpz_sc01332.1.g00020.1.sm.mkhc, Zpz_sc00366.1.g00180.1.am.mkhc, Zpz_sc00628.1.g00240.1.sm.mkhc, Zpz_sc01922.1.g00040.1.sm.mkhc, Zpz_sc02722.1.g00120.1.sm.mk, Zpz_sc06395.1.g00020.1.am.mk, Zpz_sc04162.1.g00010.1.am.mk, Zpz_sc00601.1.g00050.1.am.mk, Zpz_sc00143.1.g00130.1.am.mk, Zpz_sc00239.1.g00300.1.sm.mkhc, Zpz_sc01677.1.g00010.1.am.mk, Zpz_sc00563.1.g00280.1.am.mk,
Zpz_sc02197.1.g00070.1.es.mkhc, Zpz_sc00216.1.g00110.1.am.mk, Zpz_sc00404.1.g00210.1.am.mkhc, Zpz_sc00001.1.g02780.1.am.mk, Zpz_sc00064.1.g00340.1.am.mk, Zpz_sc05262.1.g00010.1.am.mk, Zpz_sc02847.1.g00020.1.am.mk, Zpz_sc01178.1.g00170.1.am.mk, Zpz_sc00150.1.g00440.1.sm.mk, Zpz_sc05493.1.g00010.1.am.mk, Zpz_sc03259.1.g00040.1.am.mk, Zpz_sc00080.1.g00210.1.sm.mkhc, Zpz_sc00708.1.g00090.1.am.mk, Zpz_sc00050.1.g00130.1.am.mk, Zpz_sc00426.1.g00280.1.am.mk, Zpz_sc06182.1.g00010.1.am.mk, Zpz_sc02688.1.g00070.1.sm.mkhc, Zpz_sc00358.1.g00180.1.am.mk, Zpz_sc03303.1.g00020.1.sm.mkhc, Zpz_sc00140.1.g00580.1.sm.mkhc, Zpz_sc02273.1.g00030.1.am.mk, Zpz_sc01782.1.g00120.1.sm.mk, Zpz_sc01832.1.g00010.1.sm.mkhc, Zpz_sc00107.1.g00470.1.sm.mkhc, Zpz_sc00298.1.g00450.1.sm.mk,
Zpz_sc02272.1.g00030.1.am.mk, Zpz_sc00010.1.g00020.1.am.mkhc, Zpz_sc02057.1.g00100.1.sm.mkhc, Zpz_sc00318.1.g00100.1.am.mk, Zpz_sc03024.1.g00110.1.am.mk, Zpz_sc07694.1.g00010.1.am.mk, Zpz_sc01087.1.g00060.1.sm.mk, Zpz_sc04236.1.g00040.1.am.mk, Zpz_sc03742.1.g00020.1.sm.mkhc, Zpz_sc05232.1.g00010.1.am.mk, Zpz_sc02293.1.g00050.1.am.mk, Zpz_sc02508.1.g00040.1.sm.mk, Zpz_sc00928.1.g00280.1.sm.mkhc, Zpz_sc00904.1.g00030.1.am.mk, Zpz_sc01942.1.g00050.1.sm.mk, Zpz_sc00664.1.g00080.1.am.mk, Zpz_sc01216.1.g00150.1.am.mk, Zpz_sc00088.1.g00290.1.am.mk, Zpz_sc00954.1.g00180.1.am.mk, Zpz_sc03271.1.g00010.1.am.mk, Zpz_sc02099.1.g00020.1.sm.mk, Zpz_sc01682.1.g00060.1.sm.mk, Zpz_sc00069.1.g00500.1.am.mk, Zpz_sc00259.1.g00410.1.es.mkhc, Zpz_sc01069.1.g00070.1.sm.mkhc,
Zpz_sc05370.1.g00020.1.sm.mk, Zpz_sc01656.1.g00040.1.sm.mkhc, Zpz_sc00242.1.g00120.1.am.mk, Zpz_sc02611.1.g00090.1.am.mk, Zpz_sc04426.1.g00020.1.am.mk, Zpz_sc02830.1.g00050.1.am.mk, Zpz_sc01426.1.g00010.1.am.mk, Zpz_sc00084.1.g00540.1.am.mk, Zpz_sc01197.1.g00060.1.am.mk, Zpz_sc00050.1.g00510.1.am.mk, Zpz_sc00858.1.g00120.1.sm.mkhc, Zpz_sc01373.1.g00070.1.am.mk, Zpz_sc07043.1.g00010.1.am.mk, Zpz_sc02071.1.g00010.1.sm.mkhc, Zpz_sc00022.1.g00310.1.sm.mkhc, Zpz_sc00483.1.g00400.1.am.mk, Zpz_sc02241.1.g00030.1.am.mk, Zpz_sc00049.1.g00240.1.am.mk, Zpz_sc02623.1.g00050.1.sm.mk, Zpz_sc00219.1.g00160.1.sm.mk, Zpz_sc01776.1.g00080.1.am.mk, Zpz_sc00857.1.g00290.1.am.mk, Zpz_sc00409.1.g00070.1.sm.mkhc, Zpz_sc03563.1.g00020.1.am.mkhc, Zpz_sc02045.1.g00020.1.am.mk,
Zpz_sc02204.1.g00030.1.sm.mkhc, Zpz_sc01880.1.g00090.1.sm.mk, Zpz_sc02468.1.g00010.1.sm.mk, Zpz_sc00020.1.g00060.1.sm.mkhc, Zpz_sc00179.1.g00170.1.sm.mk, Zpz_sc01027.1.g00260.1.am.mk, Zpz_sc02082.1.g00030.1.sm.mkhc, Zpz_sc01598.1.g00160.1.am.mk, Zpz_sc00614.1.g00030.1.sm.mk, Zpz_sc01253.1.g00170.1.am.mk, Zpz_sc02841.1.g00030.1.am.mk, Zpz_sc02262.1.g00050.1.sm.mk, Zpz_sc00074.1.g00370.1.am.mk, Zpz_sc00084.1.g00050.1.sm.mk, Zpz_sc01103.1.g00240.1.sm.mkhc, Zpz_sc00166.1.g00050.1.sm.mkhc, Zpz_sc00074.1.g00450.1.am.mkhc, Zpz_sc08194.1.g00010.1.sm.mk, Zpz_sc04232.1.g00040.1.sm.mk, Zpz_sc01257.1.g00010.1.am.mk, Zpz_sc00522.1.g00290.1.sm.mk, Zpz_sc00029.1.g00950.1.sm.mkhc, Zpz_sc00032.1.g00380.1.es.mkhc, Zpz_sc01228.1.g00010.1.sm.mk, Zpz_sc02025.1.g00040.1.sm.mk,
Zpz_sc03633.1.g00030.1.sm.mkhc, Zpz_sc01610.1.g00220.1.am.mk, Zpz_sc01505.1.g00070.1.es.mkhc, Zpz_sc02943.1.g00050.1.am.mk, Zpz_sc01487.1.g00010.1.sm.mk, Zpz_sc00082.1.g00010.1.am.mk, Zpz_sc00069.1.g00290.1.sm.mkhc, Zpz_sc00164.1.g00120.1.am.mkhc, Zpz_sc05151.1.g00030.1.am.mk, Zpz_sc02565.1.g00020.1.sm.mk, Zpz_sc01071.1.g00020.1.sm.mk, Zpz_sc03162.1.g00040.1.am.mk, Zpz_sc06195.1.g00020.1.sm.mkhc, Zpz_sc01023.1.g00070.1.am.mk, Zpz_sc00471.1.g00100.1.am.mk, Zpz_sc00008.1.g00590.1.sm.mkhc, Zpz_sc00900.1.g00130.1.sm.mk, Zpz_sc00955.1.g00090.1.sm.mkhc, Zpz_sc00727.1.g00120.1.sm.mk, Zpz_sc02754.1.g00060.1.am.mk, Zpz_sc00917.1.g00200.1.am.mk, Zpz_sc01215.1.g00040.1.am.mk, Zpz_sc00926.1.g00240.1.am.mk, Zpz_sc00521.1.g00090.1.sm.mk, Zpz_sc00327.1.g00040.1.sm.mk,
Zpz_sc02359.1.g00100.1.sm.mkhc, Zpz_sc00283.1.g00170.1.sm.mkhc, Zpz_sc02624.1.g00050.1.am.mkhc, Zpz_sc00130.1.g00160.1.am.mk, Zpz_sc02043.1.g00060.1.am.mk, Zpz_sc00373.1.g00390.1.am.mk, Zpz_sc00067.1.g00190.1.am.mk, Zpz_sc00437.1.g00210.1.am.mk, Zpz_sc00006.1.g00300.1.am.mkhc, Zpz_sc00872.1.g00020.1.am.mk, Zpz_sc00013.1.g00210.1.am.mk, Zpz_sc01960.1.g00010.1.sm.mkhc, Zpz_sc01069.1.g00150.1.am.mk, Zpz_sc00104.1.g00510.1.sm.mk, Zpz_sc00029.1.g00800.1.am.mk, Zpz_sc00526.1.g00210.1.sm.mkhc, Zpz_sc00797.1.g00140.1.am.mk, Zpz_sc00966.1.g00250.1.sm.mk, Zpz_sc00011.1.g00820.1.sm.mk, Zpz_sc02644.1.g00020.1.am.mk, Zpz_sc02465.1.g00060.1.am.mk, Zpz_sc01791.1.g00070.1.am.mk, Zpz_sc02367.1.g00070.1.am.mk, Zpz_sc03359.1.g00070.1.sm.mkhc, Zpz_sc00522.1.g00070.1.am.mk,
Zpz_sc02581.1.g00050.1.am.mk, Zpz_sc00097.1.g00070.1.am.mk, Zpz_sc02241.1.g00070.1.sm.mk, Zpz_sc00377.1.g00040.1.sm.mk, Zpz_sc02606.1.g00070.1.sm.mkhc, Zpz_sc00878.1.g00210.1.am.mk, Zpz_sc03532.1.g00040.1.sm.mk, Zpz_sc00391.1.g00190.1.sm.mkhc, Zpz_sc01146.1.g00090.1.sm.mkhc, Zpz_sc00990.1.g00070.1.sm.mk, Zpz_sc00269.1.g00120.1.am.mkhc, Zpz_sc02288.1.g00050.1.am.mk, Zpz_sc00900.1.g00160.1.am.mk, Zpz_sc02405.1.g00070.1.sm.mkhc, Zpz_sc00877.1.g00100.1.sm.mkhc, Zpz_sc00351.1.g00100.1.sm.mkhc, Zpz_sc01312.1.g00110.1.am.mk, Zpz_sc01776.1.g00050.1.sm.mkhc, Zpz_sc04688.1.g00060.1.sm.mkhc, Zpz_sc01541.1.g00050.1.sm.mkhc, Zpz_sc01937.1.g00130.1.sm.mkhc, Zpz_sc03134.1.g00040.1.sm.mkhc, Zpz_sc00167.1.g00110.1.am.mkhc, Zpz_sc00171.1.g00010.1.am.mkhc, Zpz_sc00018.1.g00750.1.am.mk,
Zpz_sc00123.1.g00230.1.am.mk, Zpz_sc06100.1.g00020.1.sm.mkhc, Zpz_sc00523.1.g00300.1.sm.mk, Zpz_sc01144.1.g00130.1.am.mk, Zpz_sc01090.1.g00040.1.sm.mk, Zpz_sc01596.1.g00040.1.am.mk, Zpz_sc00372.1.g00180.1.sm.mkhc, Zpz_sc00733.1.g00130.1.am.mkhc, Zpz_sc00059.1.g00140.1.am.mk, Zpz_sc00721.1.g00140.1.sm.mkhc, Zpz_sc01085.1.g00190.1.sm.mkhc, Zpz_sc00286.1.g00310.1.sm.mkhc, Zpz_sc01282.1.g00240.1.am.mk, Zpz_sc00332.1.g00150.1.am.mkhc, Zpz_sc00166.1.g00170.1.sm.mkhc, Zpz_sc05749.1.g00010.1.am.mk, Zpz_sc00434.1.g00320.1.am.mk, Zpz_sc00058.1.g00760.1.am.mkhc, Zpz_sc01107.1.g00190.1.am.mk, Zpz_sc04395.1.g00030.1.sm.mkhc, Zpz_sc00113.1.g00400.1.am.mk, Zpz_sc02635.1.g00090.1.sm.mk, Zpz_sc01281.1.g00040.1.sm.mkhc, Zpz_sc00242.1.g00040.1.sm.mk, Zpz_sc01518.1.g00110.1.am.mk,
Zpz_sc02391.1.g00060.1.am.mk, Zpz_sc00810.1.g00060.1.sm.mkhc, Zpz_sc00143.1.g00060.1.sm.mkhc, Zpz_sc01080.1.g00080.1.sm.mkhc, Zpz_sc00811.1.g00210.1.am.mk, Zpz_sc00484.1.g00230.1.am.mk, Zpz_sc00859.1.g00100.1.am.mk, Zpz_sc00038.1.g00040.1.am.mk, Zpz_sc03444.1.g00020.1.sm.mk, Zpz_sc00785.1.g00160.1.am.mk, Zpz_sc00161.1.g00550.1.am.mk, Zpz_sc00312.1.g00270.1.sm.mkhc, Zpz_sc00096.1.g00220.1.sm.mkhc, Zpz_sc00536.1.g00060.1.sm.mkhc, Zpz_sc07093.1.g00020.1.am.mkhc, Zpz_sc03644.1.g00040.1.am.mkhc, Zpz_sc02412.1.g00030.1.am.mk, Zpz_sc00606.1.g00090.1.am.mk, Zpz_sc00002.1.g00660.1.am.mk, Zpz_sc00740.1.g00190.1.es.mkhc, Zpz_sc06619.1.g00010.1.am.mk, Zpz_sc00090.1.g00080.1.am.mk, Zpz_sc00158.1.g00170.1.sm.mkhc, Zpz_sc03832.1.g00010.1.am.mk, Zpz_sc00023.1.g00010.1.am.mk,
Zpz_sc04182.1.g00030.1.am.mk, Zpz_sc01107.1.g00150.1.sm.mk, Zpz_sc00207.1.g00140.1.sm.mk, Zpz_sc00548.1.g00010.1.sm.mkhc, Zpz_sc00390.1.g00030.1.am.mk, Zpz_sc00486.1.g00070.1.sm.mkhc, Zpz_sc00017.1.g00430.1.am.mk, Zpz_sc06064.1.g00010.1.am.mk, Zpz_sc00311.1.g00120.1.am.mk, Zpz_sc03988.1.g00020.1.am.mk, Zpz_sc00039.1.g00420.1.sm.mkhc, Zpz_sc00195.1.g00060.1.am.mk, Zpz_sc00007.1.g01150.1.sm.mk, Zpz_sc03473.1.g00030.1.sm.mk, Zpz_sc03608.1.g00030.1.am.mk, Zpz_sc00205.1.g00020.1.sm.mk, Zpz_sc03695.1.g00020.1.am.mk, Zpz_sc02689.1.g00040.1.am.mk, Zpz_sc02873.1.g00070.1.am.mk, Zpz_sc00751.1.g00010.1.sm.mk, Zpz_sc00078.1.g00090.1.es.mkhc, Zpz_sc00050.1.g00770.1.am.mk, Zpz_sc02576.1.g00020.1.am.mkhc, Zpz_sc00410.1.g00030.1.sm.mk, Zpz_sc01180.1.g00110.1.am.mk

Regulon: Zpz_sc00110.1.g00170.1.am.mk targets
